One subsystem of EMBL GEMs Clostridium paradoxum JW YL 7 DSM 7308, a genome-scale metabolic model of Clostridium paradoxum JW YL 7 DSM 7308: 75 reactions and 15 genes.
The model file names no subsystems; reactions are grouped by the subsystem or pathway that their identifiers have in BiGG, VMH, KEGG or MetaCyc, so a group may be only a fragment of its pathway.

reaction | equation | compartment | EC | gene rule | PMID
1,2 diacylglycerol transport via flipping (periplasm to cytoplasm, n-C12:0) | 1,2-Diacyl-sn-glycerol (didodecanoyl, n-C12:0) [periplasm] -> 1,2-Diacyl-sn-glycerol (didodecanoyl, n-C12:0) [cytosol] | several | - | - | -
1,2 diacylglycerol transport via flipping (periplasm to cytoplasm, n-C14:0) | 1,2-Diacyl-sn-glycerol (ditetradecanoyl, n-C14:0) [periplasm] -> 1,2-Diacyl-sn-glycerol (ditetradecanoyl, n-C14:0) [cytosol] | several | - | - | -
1,2 diacylglycerol transport via flipping (periplasm to cytoplasm, n-C16:0) | 1,2-Diacyl-sn-glycerol (dihexadecanoyl, n-C16:0) [periplasm] -> 1,2-Diacyl-sn-glycerol (dihexadecanoyl, n-C16:0) [cytosol] | several | - | - | -
1,2 diacylglycerol transport via flipping (periplasm to cytoplasm, n-C16:1) | 1,2-Diacyl-sn-glycerol (dihexadec-9-enoyl, n-C16:1) [periplasm] -> 1,2-Diacyl-sn-glycerol (dihexadec-9-enoyl, n-C16:1) [cytosol] | several | - | - | -
1,2 diacylglycerol transport via flipping (periplasm to cytoplasm, n-C18:0) | 1,2-Diacyl-sn-glycerol (dioctadecanoyl, n-C18:0) [periplasm] -> 1,2-Diacyl-sn-glycerol (dioctadecanoyl, n-C18:0) [cytosol] | several | - | - | -
1,2 diacylglycerol transport via flipping (periplasm to cytoplasm, n-C18:1) | 1,2-Diacyl-sn-glycerol (dioctadec-11-enoyl, n-C18:1) [periplasm] -> 1,2-Diacyl-sn-glycerol (dioctadec-11-enoyl, n-C18:1) [cytosol] | several | - | - | -
2-Acyl-sn-glycero-3-phosphatidate (n-C16:1) transporter via facilitated diffusion (periplasm) | 2-hexadec-9-enoyl-sn-glycerol 3-phosphate [periplasm] -> 2-hexadec-9-enoyl-sn-glycerol 3-phosphate [cytosol] | several | - | - | -
2-Acyl-sn-glycero-3-phosphoethanolamine (n-C14:1) transporter via facilitated diffusion (periplasm) | 2-Acyl-sn-glycero-3-phosphoethanolamine (n-C14:1) [periplasm] -> 2-Acyl-sn-glycero-3-phosphoethanolamine (n-C14:1) [cytosol] | several | - | - | -
2-oxobutanoate transport out via proton symport (periplasm) | 2-Oxobutanoate [cytosol] + H+ [cytosol] -> H+ [periplasm] + 2-Oxobutanoate [periplasm] | several | - | - | -
5-Dehydro-D-gluconate transport via proton symport, reversible (periplasm) | 5-Dehydro-D-gluconate [periplasm] + H+ [periplasm] <-> 5-Dehydro-D-gluconate [cytosol] + H+ [cytosol] | several | - | - | -
Acetate transport out via proton symport (periplasm) | Acetate [cytosol] + H+ [cytosol] -> Acetate [periplasm] + H+ [periplasm] | several | - | - | -
Adenine transport via proton symport (reversible) (periplasm) | Adenine [periplasm] + H+ [periplasm] <-> Adenine [cytosol] + H+ [cytosol] | several | - | WP_066070995.1 | -
L-alanine transport in via sodium symport (periplasm) | L-Alanine [periplasm] + Sodium [periplasm] -> L-Alanine [cytosol] + Sodium [cytosol] | several | - | WP_066068117.1 | -
L-aspartate transport in via proton symport (periplasm) | L-Aspartate [periplasm] + H+ [periplasm] -> L-Aspartate [cytosol] + H+ [cytosol] | several | - | WP_066070962.1 | -
Butyrate transport via proton symport, reversible (periplasm) | Butyrate (n-C4:0) [periplasm] + H+ [periplasm] <-> Butyrate (n-C4:0) [cytosol] + H+ [cytosol] | several | - | - | -
CO2 transporter via diffusion (periplasm) | CO2 [periplasm] <-> CO2 [cytosol] | several | - | none (spontaneous) | -
D-alanine transport in via proton symport (periplasm) | D-Alanine [periplasm] + H+ [periplasm] -> D-Alanine [cytosol] + H+ [cytosol] | several | - | - | -
D-arabinose transport via proton antiport (periplasm) | H+ [periplasm] + D Arabinose [cytosol] -> H+ [cytosol] + D Arabinose [periplasm] | several | - | WP_066069344.1 | -
Ethanol reversible transport via diffusion (periplasm) | Ethanol [periplasm] <-> Ethanol [cytosol] | several | - | none (spontaneous) | -
Fatty-acid--CoA ligase (isovalerate transport via vectoral Co-A coupling) | ATP [cytosol] + CoA [cytosol] + H+ [periplasm] + 3-Methylbutanoic acid [periplasm] -> AMP [cytosol] + H+ [cytosol] + Diphosphate [cytosol] + Isovaleryl-CoA [cytosol] | several | - | - | -
Iron (II) transport via ABC system (GTP) (periplasm) | GTP [cytosol] + H2O [cytosol] + Fe2+ [periplasm] -> Fe2+ [cytosol] + GDP [cytosol] + H+ [cytosol] + Phosphate [cytosol] | several | - | WP_066068126.1 | -
Iron (III) transport via ABC system (GTP) (periplasm) | GTP [cytosol] + H2O [cytosol] + Fe3+ [periplasm] -> Fe3+ [cytosol] + GDP [cytosol] + H+ [cytosol] + Phosphate [cytosol] | several | - | WP_066068126.1 | -
Formate transport via diffusion (cytoplasm to periplasm) | Formate [cytosol] -> Formate [periplasm] | several | - | - | -
D-glucuronate transport via proton symport, reversible (periplasm) | D-Glucuronate [periplasm] + H+ [periplasm] <-> D-Glucuronate [cytosol] + H+ [cytosol] | several | - | - | -
L-glutamate transport via proton symport, reversible (periplasm) | L-Glutamate [periplasm] + H+ [periplasm] <-> L-Glutamate [cytosol] + H+ [cytosol] | several | - | WP_066070962.1 | -
Na+/glutamate symport (periplasm) | L-Glutamate [periplasm] + Sodium [periplasm] -> L-Glutamate [cytosol] + Sodium [cytosol] | several | - | - | -
Glycerol transport via channel (periplasm) | Glycerol [cytosol] <-> Glycerol [periplasm] | several | - | none (spontaneous) | -
Glycine transport in via sodium symport (periplasm) | Glycine [periplasm] + Sodium [periplasm] -> Glycine [cytosol] + Sodium [cytosol] | several | - | WP_066068117.1 | -
Guanine transport in via proton symport (periplasm) | Guanine [periplasm] + H+ [periplasm] -> Guanine [cytosol] + H+ [cytosol] | several | - | WP_066070995.1 | -
H2O transport via diffusion (periplasm) | H2O [periplasm] <-> H2O [cytosol] | several | - | none (spontaneous) | -
Hydrogen transport diffusion (periplasm) | H2 [periplasm] <-> H2 [cytosol] | several | - | none (spontaneous) | -
Hypoxanthine transport in via proton symport (periplasm) | H+ [periplasm] + Hypoxanthine [periplasm] -> H+ [cytosol] + Hypoxanthine [cytosol] | several | - | WP_066070995.1 | -
L-isoleucine reversible transport via proton symport (periplasm) | H+ [periplasm] + L-Isoleucine [periplasm] <-> H+ [cytosol] + L-Isoleucine [cytosol] | several | - | - | -
L-alanyl-L-glutamate transport in via proton symport (periplasm) | L-alanine-L-glutamate [periplasm] + H+ [periplasm] -> L-alanine-L-glutamate [cytosol] + H+ [cytosol] | several | - | - | -
Methanol reversible transport via diffusion (periplasm) | Methanol [periplasm] <-> Methanol [cytosol] | several | - | none (spontaneous) | -
Nitrogen exchange, diffusion (periplasm) | Nitrogen [periplasm] <-> Nitrogen [cytosol] | several | - | - | -
Nickel transport out via antiport (periplasm) | Nickel [cytosol] + H+ [periplasm] + Potassium [periplasm] -> H+ [cytosol] + Potassium [cytosol] + Nickel [periplasm] | several | - | - | -
Nitrate transport in via proton symport (periplasm) | H+ [periplasm] + Nitrate [periplasm] -> H+ [cytosol] + Nitrate [cytosol] | several | - | - | -
Phosphatidate transport via ABC system (n-C12:0, periplasm) | ATP [cytosol] + H2O [cytosol] + 1,2-didodecanoyl-sn-glycerol 3-phosphate [cytosol] -> ADP [cytosol] + H+ [cytosol] + Phosphate [cytosol] + 1,2-didodecanoyl-sn-glycerol 3-phosphate [periplasm] | several | - | WP_066067841.1 | -
Phosphatidate transport via ABC system (n-C14:0, periplasm) | ATP [cytosol] + H2O [cytosol] + 1,2-ditetradecanoyl-sn-glycerol 3-phosphate [cytosol] -> ADP [cytosol] + H+ [cytosol] + Phosphate [cytosol] + 1,2-ditetradecanoyl-sn-glycerol 3-phosphate [periplasm] | several | - | WP_066067841.1 | -
Phosphatidate transport via ABC system (n-C16:0, periplasm) | ATP [cytosol] + H2O [cytosol] + 1,2-dihexadecanoyl-sn-glycerol 3-phosphate [cytosol] -> ADP [cytosol] + H+ [cytosol] + Phosphate [cytosol] + 1,2-dihexadecanoyl-sn-glycerol 3-phosphate [periplasm] | several | - | WP_066067841.1 | -
Phosphatidate transport via ABC system (n-C16:1, periplasm) | ATP [cytosol] + H2O [cytosol] + 1,2-dihexadec-9-enoyl-sn-glycerol 3-phosphate [cytosol] -> ADP [cytosol] + H+ [cytosol] + Phosphate [cytosol] + 1,2-dihexadec-9-enoyl-sn-glycerol 3-phosphate [periplasm] | several | - | WP_066067841.1 | -
Phosphatidate transport via ABC system (n-C18:0, periplasm) | ATP [cytosol] + H2O [cytosol] + 1,2-dioctadecanoyl-sn-glycerol 3-phosphate [cytosol] -> ADP [cytosol] + H+ [cytosol] + Phosphate [cytosol] + 1,2-dioctadecanoyl-sn-glycerol 3-phosphate [periplasm] | several | - | WP_066067841.1 | -
Phosphatidate transport via ABC system (n-C18:1, periplasm) | ATP [cytosol] + H2O [cytosol] + 1,2-dioctadec-11-enoyl-sn-glycerol 3-phosphate [cytosol] -> ADP [cytosol] + H+ [cytosol] + Phosphate [cytosol] + 1,2-dioctadec-11-enoyl-sn-glycerol 3-phosphate [periplasm] | several | - | WP_066067841.1 | -
Phosphatidylethanolamine transport via ABC system (n-C12:0, periplasm) | ATP [cytosol] + H2O [cytosol] + Phosphatidylethanolamine (didodecanoyl, n-C12:0) [cytosol] -> ADP [cytosol] + H+ [cytosol] + Phosphate [cytosol] + Phosphatidylethanolamine (didodecanoyl, n-C12:0) [periplasm] | several | - | WP_066067841.1 | -
Phosphatidylethanolamine transport via ABC system (n-C14:0, periplasm) | ATP [cytosol] + H2O [cytosol] + Phosphatidylethanolamine (ditetradecanoyl, n-C14:0) [cytosol] -> ADP [cytosol] + H+ [cytosol] + Phosphate [cytosol] + Phosphatidylethanolamine (ditetradecanoyl, n-C14:0) [periplasm] | several | - | WP_066067841.1 | -
Phosphatidylethanolamine transport via ABC system (n-C14:1, periplasm) | ATP [cytosol] + H2O [cytosol] + Phosphatidylethanolamine (ditetradec-7-enoyl, n-C14:1) [cytosol] -> ADP [cytosol] + H+ [cytosol] + Phosphate [cytosol] + Phosphatidylethanolamine (ditetradec-7-enoyl, n-C14:1) [periplasm] | several | - | WP_066067841.1 | -
Phosphatidylethanolamine transport via ABC system (n-C16:0, periplasm) | ATP [cytosol] + H2O [cytosol] + Phosphatidylethanolamine (dihexadecanoyl, n-C16:0) [cytosol] -> ADP [cytosol] + H+ [cytosol] + Phosphate [cytosol] + Phosphatidylethanolamine (dihexadecanoyl, n-C16:0) [periplasm] | several | - | WP_066067841.1 | -
Phosphatidylethanolamine transport via ABC system (n-C18:0, periplasm) | ATP [cytosol] + H2O [cytosol] + Phosphatidylethanolamine (dioctadecanoyl, n-C18:0) [cytosol] -> ADP [cytosol] + H+ [cytosol] + Phosphate [cytosol] + Phosphatidylethanolamine (dioctadecanoyl, n-C18:0) [periplasm] | several | - | WP_066067841.1 | -
Phosphatidylethanolamine transport via ABC system (n-C18:1, periplasm) | ATP [cytosol] + H2O [cytosol] + Phosphatidylethanolamine (dioctadec-11-enoyl, n-C18:1) [cytosol] -> ADP [cytosol] + H+ [cytosol] + Phosphate [cytosol] + Phosphatidylethanolamine (dioctadec-11-enoyl, n-C18:1) [periplasm] | several | - | WP_066067841.1 | -
Phosphatidylglycerol transport via ABC system (n-C12:0, periplasm) | ATP [cytosol] + H2O [cytosol] + Phosphatidylglycerol (didodecanoyl, n-C12:0) [cytosol] -> ADP [cytosol] + H+ [cytosol] + Phosphate [cytosol] + Phosphatidylglycerol (didodecanoyl, n-C12:0) [periplasm] | several | - | WP_066067841.1 | -
Phosphatidylglycerol transport via ABC system (n-C14:0, periplasm) | ATP [cytosol] + H2O [cytosol] + Phosphatidylglycerol (ditetradecanoyl, n-C14:0) [cytosol] -> ADP [cytosol] + H+ [cytosol] + Phosphate [cytosol] + Phosphatidylglycerol (ditetradecanoyl, n-C14:0) [periplasm] | several | - | WP_066067841.1 | -
Phosphatidylglycerol transport via ABC system (n-C16:0, periplasm) | ATP [cytosol] + H2O [cytosol] + Phosphatidylglycerol (dihexadecanoyl, n-C16:0) [cytosol] -> ADP [cytosol] + H+ [cytosol] + Phosphate [cytosol] + Phosphatidylglycerol (dihexadecanoyl, n-C16:0) [periplasm] | several | - | WP_066067841.1 | -
Phosphatidylglycerol transport via ABC system (n-C16:1, periplasm) | ATP [cytosol] + H2O [cytosol] + Phosphatidylglycerol (dihexadec-9-enoyl, n-C16:1) [cytosol] -> ADP [cytosol] + H+ [cytosol] + Phosphate [cytosol] + Phosphatidylglycerol (dihexadec-9-enoyl, n-C16:1) [periplasm] | several | - | WP_066067841.1 | -
Phosphatidylglycerol transport via ABC system (n-C18:0, periplasm) | ATP [cytosol] + H2O [cytosol] + Phosphatidylglycerol (dioctadecanoyl, n-C18:0) [cytosol] -> ADP [cytosol] + H+ [cytosol] + Phosphate [cytosol] + Phosphatidylglycerol (dioctadecanoyl, n-C18:0) [periplasm] | several | - | WP_066067841.1 | -
Phosphatidylglycerol transport via ABC system (n-C18:1, periplasm) | ATP [cytosol] + H2O [cytosol] + Phosphatidylglycerol (dioctadec-11-enoyl, n-C18:1) [cytosol] -> ADP [cytosol] + H+ [cytosol] + Phosphate [cytosol] + Phosphatidylglycerol (dioctadec-11-enoyl, n-C18:1) [periplasm] | several | - | WP_066067841.1 | -
Phosphatidylglycerophosphate transport via ABC system (n-C12:0, periplasm) | ATP [cytosol] + H2O [cytosol] + Phosphatidylglycerophosphate (didodecanoyl, n-C12:0) [cytosol] -> ADP [cytosol] + H+ [cytosol] + Phosphate [cytosol] + Phosphatidylglycerophosphate (didodecanoyl, n-C12:0) [periplasm] | several | - | WP_066067841.1 | -
Phosphatidylglycerophosphate transport via ABC system (n-C14:0, periplasm) | ATP [cytosol] + H2O [cytosol] + Phosphatidylglycerophosphate (ditetradecanoyl, n-C14:0) [cytosol] -> ADP [cytosol] + H+ [cytosol] + Phosphate [cytosol] + Phosphatidylglycerophosphate (ditetradecanoyl, n-C14:0) [periplasm] | several | - | WP_066067841.1 | -
Phosphatidylglycerophosphate transport via ABC system (n-C16:0, periplasm) | ATP [cytosol] + H2O [cytosol] + Phosphatidylglycerophosphate (dihexadecanoyl, n-C16:0) [cytosol] -> ADP [cytosol] + H+ [cytosol] + Phosphate [cytosol] + Phosphatidylglycerophosphate (dihexadecanoyl, n-C16:0) [periplasm] | several | - | WP_066067841.1 | -
Phosphatidylglycerophosphate transport via ABC system (n-C16:1, periplasm) | ATP [cytosol] + H2O [cytosol] + Phosphatidylglycerophosphate (dihexadec-9-enoyl, n-C16:1) [cytosol] -> ADP [cytosol] + H+ [cytosol] + Phosphate [cytosol] + Phosphatidylglycerophosphate (dihexadec-9-enoyl, n-C16:1) [periplasm] | several | - | WP_066067841.1 | -
Phosphatidylglycerophosphate transport via ABC system (n-C18:0, periplasm) | ATP [cytosol] + H2O [cytosol] + Phosphatidylglycerophosphate (dioctadecanoyl, n-C18:0) [cytosol] -> ADP [cytosol] + H+ [cytosol] + Phosphate [cytosol] + Phosphatidylglycerophosphate (dioctadecanoyl, n-C18:0) [periplasm] | several | - | WP_066067841.1 | -
Phosphatidylglycerophosphate transport via ABC system (n-C18:1, periplasm) | ATP [cytosol] + H2O [cytosol] + Phosphatidylglycerophosphate (dioctadec-11-enoyl, n-C18:1) [cytosol] -> ADP [cytosol] + H+ [cytosol] + Phosphate [cytosol] + Phosphatidylglycerophosphate (dioctadec-11-enoyl, n-C18:1) [periplasm] | several | - | WP_066067841.1 | -
Inorganic diphosphatase (one proton translocation) (periplasm) | H2O [cytosol] + Diphosphate [cytosol] -> 2 Phosphate [cytosol] + H+ [periplasm] | several | 3.6.1.1 | WP_066070801.1 | -
Na+/Propionate symporter (periplasm) | Sodium [periplasm] + Propionate (n-C3:0) [periplasm] -> Sodium [cytosol] + Propionate (n-C3:0) [cytosol] | several | - | - | -
L-proline reversible transport via proton symport (periplasm) | H+ [periplasm] + L-Proline [periplasm] <-> H+ [cytosol] + L-Proline [cytosol] | several | - | - | -
Quinateproton symport transport | H+ [periplasm] + Quinate [periplasm] -> H+ [cytosol] + Quinate [cytosol] | several | - | - | -
D-ribose transport via ABC system (periplasm) | ATP [cytosol] + H2O [cytosol] + D-Ribose [periplasm] -> ADP [cytosol] + H+ [cytosol] + Phosphate [cytosol] + D-Ribose [cytosol] | several | 3.6.3.17 | WP_066069350.1 and WP_066069353.1 and WP_066069356.1 and WP_066069359.1 | -
L-serine via sodium symport (periplasm) | Sodium [periplasm] + L-Serine [periplasm] -> Sodium [cytosol] + L-Serine [cytosol] | several | - | WP_066068517.1 | -
Sucrose transport via PEP:Pyr  (periplasm) | Phosphoenolpyruvate [cytosol] + Sucrose [periplasm] -> Pyruvate [cytosol] + Sucrose 6-phosphate [cytosol] | several | - | WP_066069850.1 | -
L-threonine  via sodium symport (periplasm) | Sodium [periplasm] + L-Threonine [periplasm] -> Sodium [cytosol] + L-Threonine [cytosol] | several | - | WP_066068517.1 | -
Toluene transport via diffusion | Toluene [periplasm] <-> Toluene [cytosol] | several | - | - | -
Trehalose transport via PEP:Pyr PTS (periplasm) | Phosphoenolpyruvate [cytosol] + Trehalose [periplasm] -> Pyruvate [cytosol] + Alpha,alpha'-Trehalose 6-phosphate [cytosol] | several | 2.7.1.69 | WP_066071963.1 | -
L-valine reversible transport via proton symport (periplasm) | H+ [periplasm] + L-Valine [periplasm] <-> H+ [cytosol] + L-Valine [cytosol] | several | - | - | -
L-cysteine uptake via ABC system (periplasm) | ATP [cytosol] + H2O [cytosol] + L-Cysteine [periplasm] -> ADP [cytosol] + L-Cysteine [cytosol] + H+ [cytosol] + Phosphate [cytosol] | several | 3.6.3.21 | - | -
L-cysteine export via facilitated transport | L-Cysteine [cytosol] -> L-Cysteine [periplasm] | several | - | WP_066072540.1 | -

Subsystem: Transport, Inner Membrane